# Vesicle trafficking

Organism: Arabidopsis thaliana
Source: MapMan bin assignment (Mercator4 X4, Ensembl Plants 39)

Vesicle trafficking > clathrin coated vesicle (CCV) machinery (44):
AT1G20760, AT1G14910, AP19, AT5G22780, AT2G07360, AT1G15370, AT1G21630, delta-ADR, AT3G16270, PAT2, AT1G10730, AT1G23935, ADL6, AT1G05020, DL1D, AT5G57200, AT3G08530, alpha-ADR, AT4G25940, AT3G11130, AT2G20760, AT4G12780, CLC2, AT4G23460, DL1B,
AT4G32285, AT3G50860, AUL1, DL1, AT4G02650, JAC1, AT5G35200, AT1G21660, AT4G11380, AT3G50590, AT5G46630, AT3G51890, GAMMA-ADAPTIN 1, AT1G60070, AT1G03050, TPLATE, AT1G30280, AT4G36520, AT4G12770

Vesicle trafficking > clathrin-independent machinery (2):
- AT5G64870 (SPFH/Band 7/PHB domain-containing membrane-associated protein family)
- AT5G25260 (SPFH/Band 7/PHB domain-containing membrane-associated protein family)

Vesicle trafficking > Coat protein I (COPI) coatomer machinery (53):
- AGD13 (ARF-GAP domain 13)
- AGD15 (ARF-GAP domain 15)
- AGD2
- AGD4 (ARF-GAP domain 4)
- AGD5 (ARF-GAP domain 5)
- AGD6 (ARF-GAP domain 6)
- AGD7 (ARF-GAP domain 7)
- AGD8 (ARF-GAP domain 8)
- ARF1
- ARF1A1C (Ras-related small GTP-binding family protein)
- ARF3 (ADP-ribosylation factor 3)
- ARFA1B (ADP-ribosylation factor A1B)
- ARFA1D (Ras-related small GTP-binding family protein)
- ARFA1E (ADP-ribosylation factor A1E)
- ARFA1F (ADP-ribosylation factor A1F)
- ARFB1A (ADP-ribosylation factor B1A)
- ARFB1B (ADP-ribosylation factor B1B)
- ARFB1C (ADP-ribosylation factor B1C)
- ARFC1 (ADP-ribosylation factor C1)
- ARFD1B (ADP-ribosylation factor D1B)
- AT1G14010 (emp24/gp25L/p24 family/GOLD family protein)
- AT1G52360 (Coatomer, beta' subunit)
- AT1G57620 (emp24/gp25L/p24 family/GOLD family protein)
- AT1G62020 (Coatomer, alpha subunit)
- AT1G69460 (emp24/gp25L/p24 family/GOLD family protein)
- AT1G79990 (coatomer subunit beta-2)
- AT2G03040 (emp24/gp25L/p24 family/GOLD family protein)
- AT2G03290 (emp24/gp25L/p24 family/GOLD family protein)
- AT2G16200 (structural molecule)
- AT2G21390 (Coatomer, alpha subunit)
- AT2G34840 (Coatomer epsilon subunit)
- AT3G07940 (Calcium-dependent ARF-type GTPase activating protein family)
- AT3G09800 (SNARE-like superfamily protein)
- AT3G10780 (emp24/gp25L/p24 family/GOLD family protein)
- AT3G15980 (Coatomer, beta' subunit)
- AT3G22845 (emp24/gp25L/p24 family/GOLD family protein)
- AT3G29070 (emp24/gp25L/p24 family/GOLD family protein)
- AT4G31480 (Coatomer, beta subunit)
- AT4G31490 (Coatomer, beta subunit)
- AT4G35380 (SEC7-like guanine nucleotide exchange family protein)
- AT4G38200 (SEC7-like guanine nucleotide exchange family protein)
- AT5G05010 (clathrin adaptor complexes medium subunit family protein)
- ATMIN7 (HOPM interactor 7)
- EDA10 (SEC7-like guanine nucleotide exchange family protein)
- ERD2
- GN (sec7 domain-containing protein)
- GNL1 (GNOM-like 1)
- GNL2 (GNOM-like 2)
- RPA (root and pollen arfgap)
- SFC (ARF GTPase-activating protein)
- TTN5 (ADP-ribosylation factor family protein)
- ZAC (Calcium-dependent ARF-type GTPase activating protein family)
- ZIGA4 (ARF GAP-like zinc finger-containing protein ZIGA4)

Vesicle trafficking > Coat protein II (COPII) coatomer machinery (20):
- AT5G47490 (RGPR-like protein)
- ERMO2 (Sec23/Sec24 protein transport family protein)
- SARA1A (secretion-associated RAS super family 1)
- AT5G50550 (Transducin/WD40 repeat-like superfamily protein)
- AT3G62560 (Ras-related small GTP-binding family protein)
- AT4G14160 (Sec23/Sec24 protein transport family protein)
- AT5G47480 (RGPR-like protein)
- AT3G23660 (Sec23/Sec24 protein transport family protein)
- SAR1B (secretion-associated RAS 1B)
- AT1G05520 (Sec23/Sec24 protein transport family protein)
- AT5G43670 (Sec23/Sec24 protein transport family protein)
- AT3G01340 (Transducin/WD40 repeat-like superfamily protein)
- CEF (uncharacterized protein)
- AT5G50650 (Transducin/WD40 repeat-like superfamily protein)
- AT3G63460 (transducin family protein / WD-40 repeat family protein)
- AT2G21630 (Sec23/Sec24 protein transport family protein)
- AT1G18830 (Transducin/WD40 repeat-like superfamily protein)
- AT4G32640 (Sec23/Sec24 protein transport family protein)
- STL2P (SEC12P-like 2 protein)
- AT1G02620 (Ras-related small GTP-binding family protein)

Vesicle trafficking > autophagosome formation (41):
APG12B APG7 APG8A AT1G17780 AT1G49180 AT1G73130 AT2G16575 AT2G31130 AT2G37840 AT2G40316 AT2G44140 AT3G18770 AT3G53930 AT3G59950 AT3G61960 AT4G30790 AT5G66930 AtATG18a ATG10 ATG12A ATG13 ATG18B ATG18C ATG18D ATG18G
ATG18H ATG2 ATG3 ATG8B ATG8C ATG8D ATG8E ATG8F ATG8G ATG8H ATI1 ATI2 G18E G18F NBR1 TSPO

Vesicle trafficking > endomembrane trafficking (77):
- AMSH1 (associated molecule with the SH3 domain of STAM 1)
- AMSH2 (associated molecule with the SH3 domain of STAM 2)
- AMSH3 (associated molecule with the SH3 domain of STAM 3)
- AT1G04300 (TRAF-like superfamily protein)
- AT1G06210 (ENTH/VHS/GAT family protein)
- AT1G09330 (golgi apparatus membrane protein-like protein ECHIDNA protein)
- AT1G21380 (Target of Myb protein 1)
- AT1G22670 (Protease-associated (PA) RING/U-box zinc finger family protein)
- AT1G35625 (RING/U-box superfamily protein)
- AT1G35630 (Protease-associated (PA) RING/U-box zinc finger family protein)
- AT1G48550 (Vacuolar protein sorting-associated protein 26)
- AT1G71980 (Protease-associated (PA) RING/U-box zinc finger family protein)
- AT1G76970 (Target of Myb protein 1)
- AT1G77890 (DNA-directed RNA polymerase II protein)
- AT2G20790 (clathrin adaptor complexes medium subunit family protein)
- AT2G32760 (UV radiation resistance-associated protein)
- AT2G36680 (Modifier of rudimentary (Mod(r)) protein)
- AT2G38410 (ENTH/VHS/GAT family protein)
- AT3G08790 (ENTH/VHS/GAT family protein)
- AT3G15160 (AP-5 complex subunit zeta-1)
- AT3G19870 (AP-5 complex subunit beta-like protein)
- AT3G48860 (coiled-coil protein)
- AT4G08630 (fas-binding factor-like protein)
- AT4G09560 (Protease-associated (PA) RING/U-box zinc finger family protein)
- AT4G24370 (uncharacterized protein)
- AT4G24550 (Clathrin adaptor complexes medium subunit family protein)
- AT4G25070 (caldesmon-like protein)
- AT4G30260 (Integral membrane Yip1 family protein)
- AT4G32760 (ENTH/VHS/GAT family protein)
- AT4G34660 (SH3 domain-containing protein)
- AT5G01760 (ENTH/VHS/GAT family protein)
- AT5G04920 (EAP30/Vps36 family protein)
- AT5G11490 (adaptin family protein)
- AT5G16880 (Target of Myb protein 1)
- AT5G23700 (coiled-coil protein)
- AT5G43560 (TRAF-like superfamily protein)
- AT5G52330 (TRAF-like superfamily protein)
- AT5G63640 (ENTH/VHS/GAT family protein)
- ATG6 (AUTOPHAGY 6)
- BLOS1 (GCN5L1 family protein)
- BLOS2 (biogenesis of lysosome organelles complex 1 subunit-like protein)
- ELC (Ubiquitin-conjugating enzyme/RWD-like protein)
- ELC-Like (ELCH-like protein)
- EXT-like (hydroxyproline-rich glycoprotein family protein)
- MAG1 (Calcineurin-like metallo-phosphoesterase superfamily protein)
- RMR1 (receptor homology region transmembrane domain ring H2 motif protein 1)
- SCD1 (stomatal cytokinesis defective / SCD1 protein (SCD1))
- SNF7.1 (SNF7 family protein)
- SNF7.2 (SNF7 family protein)
- SNX1 (sorting nexin 1)
- SNX2b (sorting nexin 2B)
- VPS15 (protein kinase family protein / WD-40 repeat family protein)
- VPS2.1 (SNF7 family protein)
- VPS2.2 (SNF7 family protein)
- VPS20.1 (SNF7 family protein)
- VPS20.2 (vacuolar protein sorting-associated protein 20.2)
- VPS22 (EAP30/Vps36 family protein)
- VPS24.2 (SNF7 family protein)
- VPS25 (E2F/DP family winged-helix DNA-binding domain-containing protein)
- VPS26A (vacuolar protein sorting 26A)
- VPS26B (vacuolar protein sorting 26B)
- VPS28-1 (vacuolar protein sorting-associated protein-like protein)
- VPS28-2 (Vacuolar protein sorting-associated protein VPS28 family protein)
- VPS34 (vacuolar protein sorting 34)
- VPS35B (VPS35 homolog B)
- VPS35C (VPS35 homolog C)
- VPS37-1 (Modifier of rudimentary (Mod(r)) protein)
- VPS46.2 (SNF7 family protein)
- VPS60.1 (SNF7 family protein)
- VPS60.2 (SNF7 family protein)
- VSR1 (vacuolar sorting receptor homolog 1)
- VSR2 (VACUOLAR SORTING RECEPTOR 2)
- VSR3 (vacuolar sorting receptor 3)
- VSR4 (vacuolar sorting receptor 4)
- VSR5 (VACUOLAR SORTING RECEPTOR 5)
- VSR6 (VACUOLAR SORTING RECEPTOR 6)
- VSR7 (VACUOLAR SORTING RECEPTOR 7)

Vesicle trafficking > target membrane tethering (64):
AT1G08400 AT1G10180 AT1G10385 AT1G21810 AT1G31780 AT1G50970 AT1G51160 AT1G71300 AT1G73430 AT1G77580 AT2G27900 AT2G42700 AT3G05270 AT4G02030 AT4G39820 AT5G11980 AT5G16280 AT5G16300 AT5G24350 AT5G54750 AT5G65950 ATGRIP ATVPS33 ATZW10 CLUB
EMB2754 EXO70A1 EXO70A3 EXO70B2 EXO70C1 EXO70C2 EXO70D1 EXO70D2 EXO70D3 EXO70E1 EXO70E2 EXO70G2 EXO70H1 EXO70H2 EXO70H3 EXO70H4 EXO70H5 EXO70H6 EXO70H7 EXO70H8 EXO84B GC1 GC2 GC4 GC5
GDAP1 HIT1 MAG2 POK SEC10 SEC15B SEC3A SEC3B SEC5B SEC6 SEC8 SETH5 VCL1 VPS54

Vesicle trafficking > SNARE target membrane recognition and fusion complexes (54):
SYP61, SNAP29, SYP81, SYP51, SYP23, AT1G16230, AT4G27840, AT5G52990, SEC22, SGR4, SYP73, SYP124, AT5G39630, ATYKT62, AT1G16225, SYP123, MEMB12, SYP42, SYP125, ATBET12, SAR1, VTI13, VAMP713, SYP112, SNAP33,
VAMP726, NPSN13, VAMP712, VAMP723, SYP71, SYP122, VAMP721, GOS12, AT1G33475, MEMB11, TNO1, YKT61, VAMP727, SYP121, AT4G10170, NPSN12, SYP52, NPSN11, SYP32, SYP72, SNAP30, VAMP728, SYP41, SYP131, SYP132,
AT5G52270, AT1G29060, BS14A, ATSYP24

Vesicle trafficking > regulation of membrane tethering and fusion (95):
ARA7 AT5G59840 AT2G39280 ARA4 AT2G43490 RABA5d PRA1.G1 PRA1.B1 VPS9B RABA4B AT3G55020 ArRABA1h REP RAB18 PRA1.B2 RABA1f AT3G15920 PRA1.A3 RABA5b PRA1.C AT3G59570 AT2G20440 AT4G27100 PRA1.G2 AT5G57210
PRA1.A2 GDI2 PRA1.B5 AT3G07890 AT3G02460 RAB8 ARA6 RABH1c RAB7B RABG3E PRA7 RGTA2 GDI1 PRA1.H RABA1i PAM1 RABA6b RABC2b MPI7 PRA1.B4 AT1G16020 AT5G53570 RABH1a RABG1 AT2G25350
RABA6a RABG3B RGTB1 PRA8 RABG3A RABA2c AT1G80910 AT3G49350 RAB7A VPS9A RABA2D AT4G13730 RABH1d RAB8C AT4G32160 PRA1.F4 PRA1.B6 RABA1d PRA1.B3 RABA5E RABG3c AT2G19240 RHA1 PRA1.E AT5G41940
GB2 RABE1c RABC2A AT5G52580 PRA1.F1 AT4G28550 RAB1C RABA1e AT5G24390 AT2G37290 RABB1a RABE1e PRA1.A1 AT4G29950 RABA5a AT4G00005 RGTA1 RGTB2 RA-5 AT1G04830

Identifier: 22
Child terms with annotated genes: Vesicle trafficking > clathrin coated vesicle (CCV) machinery (44); Vesicle trafficking > clathrin-independent machinery (2); Vesicle trafficking > Coat protein I (COPI) coatomer machinery (53); Vesicle trafficking > Coat protein II (COPII) coatomer machinery (20); Vesicle trafficking > autophagosome formation (41); Vesicle trafficking > endomembrane trafficking (77); Vesicle trafficking > target membrane tethering (64); Vesicle trafficking > SNARE target membrane recognition and fusion complexes (54); Vesicle trafficking > regulation of membrane tethering and fusion (95)
